Ethanolamine degradation in Muricoccus roseus

Class: Amine and polyamine degradation. Proteins placed by automatic annotation (unreviewed entries).

Member: ethanolamine ammonia-lyase (EC 4.3.1.7). Genes: eutC (SAMN02745194_00672, A0A1M6CDM5), eutB (SAMN02745194_00673, A0A1M6CDT7)
  ethanolamine = acetaldehyde + NH4(+) [RHEA:15313]
